Organism: Pseudomonas reidholzensis. Proteins placed by automatic annotation (unreviewed entries).

Sub-pathway: D-alanine from L-alanine
Step 1 of 1: alanine racemase (EC 5.1.1.1). Genes: alr (CCOS865_00251, A0A383RLR9)
  L-alanine = D-alanine [RHEA:20249]

Pathway: D-alanine biosynthesis (amino-acid biosynthesis) in Pseudomonas reidholzensis.
